Methylamine degradation in Actinomadura geliboluensis

Class: One-carbon metabolism. Proteins placed by automatic annotation (unreviewed entries).

Other members. Genes: ETD96_07135 (A0A5S4H795), ETD96_03135 (A0A5S4HKC8)
